N-acetylneuraminate degradation in Metabacillus harenarius

Class: Amino-sugar metabolism. Proteins placed by automatic annotation (unreviewed entries).

Sub-pathway: D-fructose 6-phosphate from N-acetylneuraminate
Step 5 of 5: glucosamine-6-phosphate deaminase (EC 3.5.99.6). Genes: nagB (A9C19_15320, A0A1L3MUI0)
  alpha-D-glucosamine 6-phosphate + H2O = beta-D-fructose 6-phosphate + NH4(+) [RHEA:12172]
